CDP-diacylglycerol biosynthesis in Undibacterium pigrum

Class: Phospholipid metabolism. Proteins placed by automatic annotation (unreviewed entries).

Sub-pathway: CDP-diacylglycerol from sn-glycerol 3-phosphate
Step 3 of 3: phosphatidate cytidylyltransferase (EC 2.7.7.41). Genes: DFR42_101680 (A0A318K1C5)
  a 1,2-diacyl-sn-glycero-3-phosphate + CTP + H(+) = a CDP-1,2-diacyl-sn-glycerol + diphosphate [RHEA:16229]
